5-phospho-alpha-D-ribose 1-diphosphate biosynthesis in Roseomonas mucosa

Class: Metabolic intermediate biosynthesis. Proteins placed by automatic annotation (unreviewed entries).

Sub-pathway: 5-phospho-alpha-D-ribose 1-diphosphate from D-ribose 5-phosphate (route I)
Step 1 of 1: ribose-phosphate diphosphokinase (EC 2.7.6.1). Genes: prs (APZ41_017700, A0A1S8D2M7)
  D-ribose 5-phosphate + ATP = 5-phospho-alpha-D-ribose 1-diphosphate + AMP + H(+) [RHEA:15609]

Sub-pathway: 5-phospho-alpha-D-ribose 1-diphosphate from D-ribose 5-phosphate (route II)
Step 3 of 3: ribose 1,5-bisphosphate phosphokinase (EC 2.7.4.23). Genes: phnN (APZ41_001630, A0A1S8DAI1)
  alpha-D-ribose 1,5-bisphosphate + ATP = 5-phospho-alpha-D-ribose 1-diphosphate + ADP [RHEA:20109]
